Methionine and cysteine metabolism in Erysipelatoclostridium ramosum ERR2221231
Subsystem of AGORA2 Erysipelatoclostridium ramosum ERR2221231, a genome-scale metabolic model of Erysipelatoclostridium ramosum ERR2221231, version 2.01. It holds 20 reactions and 20 genes.

reaction | equation | compartment | EC | gene rule | PMID
Methyltransferase | 5 Methyltetrahydropteroyltri L glutamate + S-Adenosyl-L-homocysteine + proton <-> S-Adenosyl-L-methionine + Tetrahydropteroyltri L glutamate | cytosol | 2.1.1.- | ERR2221231.contigs.RAST.CDS.3402 | -
S-adenosylhomocysteine nucleosidase reversible | S-Adenosyl-L-homocysteine + Water <-> Adenine + S-Ribosyl-L-homocysteine | cytosol | 3.2.2.9 | ERR2221231.contigs.RAST.CDS.885 and ERR2221231.contigs.RAST.CDS.885 | -
S-ribosylhomocysteine cleavage enzyme | S-Ribosyl-L-homocysteine -> 4,5-dihydroxy-2,3-pentanedione + L-homocysteine | cytosol | 4.4.1.21 | ERR2221231.contigs.RAST.CDS.811 | -
O-Acetyl-L-homoserine acetate-lyase | O-Acetyl-L-homoserine + Reduced thioredoxin + thiosulfate(2-) <-> Acetate + proton + L-homocysteine + Sulfite + Oxidized thioredoxin | cytosol | 2.5.1.49 | ERR2221231.contigs.RAST.CDS.385 or ERR2221231.contigs.RAST.CDS.1286 | -
cysteine synthase (Thiosulfate) | O-Acetyl-L-serine + Reduced thioredoxin + thiosulfate(2-) <-> Acetate + L-cysteine + proton + Sulfite + Oxidized thioredoxin | cytosol | 2.5.1.47 | ERR2221231.contigs.RAST.CDS.1279 or ERR2221231.contigs.RAST.CDS.1278 | -
Cysteine Desulfhydrase | L-cysteine + Water -> Hydrogen sulfide + Ammonium + Pyruvate | cytosol | 4.4.1.1 | ERR2221231.contigs.RAST.CDS.562 or ERR2221231.contigs.RAST.CDS.2132 or ERR2221231.contigs.RAST.CDS.3185 or ERR2221231.contigs.RAST.CDS.522 | -
O-acetylhomoserine (thiol)-lyase | O-Acetyl-L-homoserine + Hydrogen sulfide -> Acetate + proton + L-homocysteine | cytosol | 2.5.1.49 | ERR2221231.contigs.RAST.CDS.385 or ERR2221231.contigs.RAST.CDS.1286 | -
5-MethyltetrahydrofolateL-homocysteine S-methyltransferase | 5-Methyltetrahydrofolate + L-homocysteine <-> proton + L-methionine + 5,6,7,8-Tetrahydrofolate | cytosol | 2.1.1.13 | ERR2221231.contigs.RAST.CDS.3517 or ERR2221231.contigs.RAST.CDS.3518 | -
Methionine Adenosyltransferase | ATP + Water + L-methionine -> S-Adenosyl-L-methionine + hydrogenphosphate + Diphosphate | cytosol | 2.5.1.6 | ERR2221231.contigs.RAST.CDS.1541 | -
5 methyltetrahydropteroyltriglutamate homocysteine S methyltransferase | 5 Methyltetrahydropteroyltri L glutamate + L-homocysteine -> L-methionine + Tetrahydropteroyltri L glutamate | cytosol | 2.1.1.14 | ERR2221231.contigs.RAST.CDS.3402 | -
cysteine synthase | O-Acetyl-L-serine + Hydrogen sulfide -> Acetate + L-cysteine + proton | cytosol | 2.5.1.47 | ERR2221231.contigs.RAST.CDS.1279 or ERR2221231.contigs.RAST.CDS.1278 | -
O-Acetyl-L-homoserine succinate-lyase (adding cysteine) | O-Acetyl-L-homoserine + L-cysteine -> Acetate + L-cystathionine + proton | cytosol | 2.5.1.48 | ERR2221231.contigs.RAST.CDS.521 | -
cystathionine b-lyase | L-cystathionine + Water -> L-homocysteine + Ammonium + Pyruvate | cytosol | 4.4.1.8 | ERR2221231.contigs.RAST.CDS.562 or ERR2221231.contigs.RAST.CDS.2132 or ERR2221231.contigs.RAST.CDS.522 or ERR2221231.contigs.RAST.CDS.3185 | -
O-succinylhomoserine lyase reversible | L-cysteine + O-Succinyl-L-homoserine <-> L-cystathionine + proton + Succinate | cytosol | 4.2.99.9 | ERR2221231.contigs.RAST.CDS.521 | -
O-succinylhomoserine lyase (H2S), irreversible | Hydrogen sulfide + O-Succinyl-L-homoserine -> proton + L-homocysteine + Succinate | cytosol | 4.2.99.9 | ERR2221231.contigs.RAST.CDS.385 or ERR2221231.contigs.RAST.CDS.1286 | -
homoserine O-succinyltransferase | L-homoserine + Succinyl-CoA -> Coenzyme A + O-Succinyl-L-homoserine | cytosol | 2.3.1.46 | ERR2221231.contigs.RAST.CDS.42 | -
O-succinylhomoserine lyase (elimination) | Water + O-Succinyl-L-homoserine -> 2-Oxobutanoate + proton + Ammonium + Succinate | cytosol | - | ERR2221231.contigs.RAST.CDS.521 | -
Serine acetyltransferase (EC 2.3.1.30) | Acetyl-CoA + L-serine -> O-Acetyl-L-serine + Coenzyme A | cytosol | 2.3.1.30 | ERR2221231.contigs.RAST.CDS.295 or ERR2221231.contigs.RAST.CDS.1610 | -
2-keto-4-methylthiobutyrate transamination | 2-keto-4-methylthiobutyrate + L-glutamate -> 2-Oxoglutarate + L-methionine | cytosol | 2.6.1.5, 2.6.1.57 | ERR2221231.contigs.RAST.CDS.1600 | -
L-Serine Ammonia-Lyase Ec:4.3.1.17 | L-serine -> Ammonium + Pyruvate | cytosol | 4.3.1.17 | ERR2221231.contigs.RAST.CDS.952 and ERR2221231.contigs.RAST.CDS.952 | -